Pathways in cancer - Peromyscus maniculatus bairdii (prairie deer mouse) (part 2 of 2)
KEGG pathway pmav05200
Organism: Peromyscus maniculatus bairdii (prairie deer mouse) (Eukaryotes > Animals > Mammals > Rodents)
Projected from a reference pathway through KEGG orthologs, so not all of it need apply to this organism.
Only part of this genome's gene assignments is listed here.

## Genes
- Akt3 (102925608): (RefSeq) RAC-gamma serine\/threonine-protein kinase isoform X1 [K04456; EC 2.7.11.1]
- Mecom (102920468): (RefSeq) histone-lysine N-methyltransferase MECOM isoform X1 [K04462; EC 2.1.1.367]
- Chuk (102914771): (RefSeq) inhibitor of nuclear factor kappa-B kinase subunit alpha isoform X1 [K04467; EC 2.7.11.10]
- Nfkb2 (102907463): nuclear factor of kappa light polypeptide gene enhancer in B-cells 2 [K04469]
- Rad51 (102916624): DNA repair protein RAD51 [K04482]
- Tcf7l2 (102926102): transcription factor 7-like 2 [K04491]
- Lef1 (102906041): lymphoid enhancer-binding factor 1 [K04492]
- Ctbp2 (102905463): C-terminal binding protein [K04496; EC 1.1.1.428]
- Ctbp1 (102926879): C-terminal binding protein [K04496; EC 1.1.1.428]
- Crebbp (102903936): (RefSeq) CREB-binding protein isoform X1 [K04498; EC 2.3.1.48]
- Ep300 (102904860): (RefSeq) histone acetyltransferase p300 isoform X1 [K04498; EC 2.3.1.48]
- Smad2 (102915945): mothers against decapentaplegic homolog 2 [K04500]
- Smad4 (102917184): mothers against decapentaplegic homolog 4 [K04501]
- Ccnd1 (102915346): G1/S-specific cyclin-D1 [K04503]
- Ppard (102924965): peroxisome proliferator-activated receptor delta [K04504]
- Rhoa (102921238): Ras homolog gene family, member A [K04513]
- Rock1 (102907796): (RefSeq) rho-associated protein kinase 1 [K04514; EC 2.7.11.39]
- Camk2a (102913726): (RefSeq) calcium\/calmodulin-dependent protein kinase type II subunit alpha isoform X1 [K04515; EC 2.7.11.17]
- Camk2d (102914572): (RefSeq) calcium\/calmodulin-dependent protein kinase type II subunit delta isoform X2 [K04515; EC 2.7.11.17]
- Camk2b (102927777): (RefSeq) calcium\/calmodulin-dependent protein kinase type II subunit beta isoform X1 [K04515; EC 2.7.11.17]
- Camk2g (102928335): (RefSeq) calcium\/calmodulin-dependent protein kinase type II subunit gamma isoform X33 [K04515; EC 2.7.11.17]
- Gnb1 (102902852): guanine nucleotide-binding protein G(I)/G(S)/G(T) subunit beta-1 [K04536]
- Gnb5 (102914802): guanine nucleotide-binding protein subunit beta-5 [K04539]
- Gng3 (102905449): guanine nucleotide-binding protein G(I)/G(S)/G(O) subunit gamma-3 [K04540]
- Gng4 (102918277): guanine nucleotide-binding protein G(I)/G(S)/G(O) subunit gamma-4 [K04541]
- Gng5 (102913835): guanine nucleotide-binding protein G(I)/G(S)/G(O) subunit gamma-5 [K04542]
- 107400857: guanine nucleotide-binding protein G(I)/G(S)/G(O) subunit gamma-5 [K04542]
- Gng7 (102920097): guanine nucleotide-binding protein G(I)/G(S)/G(O) subunit gamma-7 [K04543]
- Gng10 (143271856): guanine nucleotide-binding protein G(I)/G(S)/G(O) subunit gamma-10 [K04545]
- Gng11 (102912616): guanine nucleotide-binding protein G(I)/G(S)/G(O) subunit gamma-11 [K04546]
- Gngt1 (102912925): guanine nucleotide-binding protein G(T) subunit gamma-T1 [K04548]
- Gngt2 (102906457): guanine nucleotide-binding protein G(I)/G(S)/G(O) subunit gamma-T2 [K04549]
- Bcl2l1 (102920737): (RefSeq) bcl-2-like protein 1 [K04570]
- Gnai3 (102914228): guanine nucleotide-binding protein G(i) subunit alpha [K04630]
- Gnai1 (102926351): guanine nucleotide-binding protein G(i) subunit alpha [K04630]
- Gnai2 (102928816): guanine nucleotide-binding protein G(i) subunit alpha [K04630]
- 121821210: guanine nucleotide-binding protein G(i) subunit alpha [K04630]
- Gnaq (102910077): guanine nucleotide-binding protein G(q) subunit alpha [K04634]
- Gna11 (143270227): guanine nucleotide-binding protein subunit alpha-11 [K04635]
- Gna13 (102913970): guanine nucleotide-binding protein subunit alpha-13 [K04639]
- Bmp4 (102908805): bone morphogenetic protein 4 [K04662]
- Tgfbr1 (102918336): (RefSeq) TGF-beta receptor type-1 isoform X1 [K04674; EC 2.7.11.30]
- Sp1 (102911933): transcription factor Sp1 [K04684]
- Ifng (102918129): interferon gamma [K04687]
- Rps6kb2 (102910356): (RefSeq) ribosomal protein S6 kinase beta-2 [K04688; EC 2.7.11.1]
- Rps6kb1 (102921049): (RefSeq) ribosomal protein S6 kinase beta-1 isoform X2 [K04688; EC 2.7.11.1]
- Stat3 (102928075): signal transducer and activator of transcription 3 [K04692]
- Pim1 (102914859): (RefSeq) serine\/threonine-protein kinase pim-1 isoform X1 [K04702; EC 2.7.11.1]
- Cbl (102916890): E3 ubiquitin-protein ligase CBL [K04707; EC 2.3.2.27]
- Xiap (102918994): E3 ubiquitin-protein ligase XIAP [K04725; EC 2.3.2.27]
- Bid (102915206): BH3 interacting domain death agonist [K04726]
- Nfkbia (102928042): NF-kappa-B inhibitor alpha [K04734]
- Rela (102921752): transcription factor p65 [K04735]
- Il6r (102908743): interleukin 6 receptor [K05055]
- Il6st (102916100): (RefSeq) interleukin-6 receptor subunit beta isoform X1 [K05060]
- Csf3r (102912678): granulocyte colony-stimulating factor receptor [K05061]
- Il12rb2 (102923738): interleukin 12 receptor beta-2 [K05064]
- Il23r (102926547): interleukin 23 receptor [K05065]
- Il5ra (102913884): (RefSeq) interleukin-5 receptor subunit alpha isoform X2 [K05067]
- Il2rb (102911591): interleukin 2 receptor beta [K05069]
- Il2rg (102910571): (RefSeq) cytokine receptor common subunit gamma [K05070]
- Il4r (102909086): interleukin 4 receptor [K05071]
- Il15ra (102908591): interleukin 15 receptor alpha [K05074]
- Il13ra1 (102918936): (RefSeq) interleukin-13 receptor subunit alpha-1 [K05076]
- Epor (102910258): erythropoietin receptor [K05079]
- Erbb2 (102909538): (RefSeq) receptor tyrosine-protein kinase erbB-2 [K05083; EC 2.7.10.1]
- Igf1r (102917869): (RefSeq) insulin-like growth factor 1 receptor isoform X1 [K05087; EC 2.7.10.1]
- Pdgfrb (102915075): (RefSeq) platelet-derived growth factor receptor beta isoform X2 [K05089; EC 2.7.10.1]
- Csf1r (102915389): (RefSeq) macrophage colony-stimulating factor 1 receptor isoform X2 [K05090; EC 2.7.10.1]
- Kit (102927627): (RefSeq) mast/stem cell growth factor receptor Kit isoform X1 [K05091; EC 2.7.10.1]
- Flt3 (102923705): (RefSeq) receptor-type tyrosine-protein kinase FLT3 isoform X1 [K05092; EC 2.7.10.1]
- Fgfr2 (102917623): (RefSeq) fibroblast growth factor receptor 2 isoform X2 [K05093; EC 2.7.10.1]
- Fgfr3 (102922831): (RefSeq) fibroblast growth factor receptor 3 isoform X2 [K05094; EC 2.7.10.1]
- Fgfr4 (102911071): (RefSeq) fibroblast growth factor receptor 4 [K05095; EC 2.7.10.1]
- Flt4 (102924470): (RefSeq) vascular endothelial growth factor receptor 3 [K05097; EC 2.7.10.1]
- Met (102921464): (RefSeq) hepatocyte growth factor receptor isoform X1 [K05099; EC 2.7.10.1]
- Alk (102918821): (RefSeq) ALK tyrosine kinase receptor isoform X1 [K05119; EC 2.7.10.1]
- Ret (102928076): (RefSeq) proto-oncogene tyrosine-protein kinase receptor Ret isoform X2 [K05126; EC 2.7.10.1]
- Il6 (102913228): interleukin 6 [K05405]
- Il12a (102921500): interleukin 12A [K05406]
- Il12b (102908508): interleukin 12B [K05425]
- Il23a (102913111): interleukin 23 subunit alpha [K05426]
- Il5 (102916485): interleukin 5 [K05428]
- Il2 (102917691): interleukin 2 [K05429]
- Il7 (102914726): interleukin 7 [K05431]
- Il13 (102919562): interleukin 13 [K05435]
- Epo (102902847): erythropoietin [K05437]
- Vegfc (102916561): vascular endothelial growth factor C/D [K05449]
- Vegfd (102918014): vascular endothelial growth factor C/D [K05449]
- Flt3lg (102918091): fms-related tyrosine kinase 3 ligand [K05454]
- Igf1 (102916315): insulin-like growth factor 1 [K05459]
- Hgf (102904597): hepatocyte growth factor [K05460]
- Kitlg (102907429): KIT ligand [K05461]
- Lamc1 (102913817): laminin, gamma 1 [K05635]
- Lamb1 (102917271): laminin, beta 1 [K05636]
- Lama2 (102912909): laminin subunit alpha-2 [K05637]
- Lama1 (102924692): laminin subunit alpha-1 [K05637]
- Nfe2l2 (102916259): nuclear factor erythroid 2-related factor 2 [K05638]
- Cdh1 (102926374): (RefSeq) cadherin-1 [K05689]
- Ctnna2 (102905505): catenin alpha [K05691]
- Ctnna1 (102910012): catenin alpha [K05691]
- Ctnna3 (102913252): catenin alpha [K05691]
- Fn1 (102924496): fibronectin isoform X8 [K05717]
- Itgb1 (102911717): integrin beta-1 isoform X1 [K05719]
- Ptk2 (102925932): (RefSeq) focal adhesion kinase 1 isoform X4 [K05725; EC 2.7.10.2]
- Plcb3 (102908345): phosphatidylinositol phospholipase C, beta [K05858; EC 3.1.4.11]
- Plcb2 (102920318): phosphatidylinositol phospholipase C, beta [K05858; EC 3.1.4.11]
- Plcb4 (102921461): phosphatidylinositol phospholipase C, beta [K05858; EC 3.1.4.11]
- Plcb1 (102921769): phosphatidylinositol phospholipase C, beta [K05858; EC 3.1.4.11]
- Plcg2 (102923228): phosphatidylinositol phospholipase C, gamma-2 [K05859; EC 3.1.4.11]
- Dll4 (102913293): delta [K06051]
- Dll3 (102913529): delta [K06051]
- Dll1 (102922972): delta [K06051]
- Jag1 (102908045): (RefSeq) protein jagged-1 [K06052]
- Hes1 (102919966): hairy and enhancer of split 1 [K06054]
- Hes5 (102906873): hairy and enhancer of split 5 [K06055]
- Hdac2 (102907958): (RefSeq) histone deacetylase 2 [K06067; EC 3.5.1.98]
- Hdac1 (102919653): (RefSeq) histone deacetylase 1 [K06067; EC 3.5.1.98]
- Ptch1 (102926924): patched 1 [K06225]
- Smo (102927622): smoothened [K06226]
- Sufu (102917963): suppressor of fused [K06229]
- Gli3 (102914846): zinc finger protein GLI3 [K06230]
- Hhip (102925434): hedgehog interacting protein [K06231]
- Col4a3 (102909425): collagen alpha-3(IV) chain [K06237]
- Col4a4 (102909746): collagen alpha-4(IV) chain isoform X2 [K06237]
- Col4a5 (102911634): collagen alpha-5(IV) chain isoform X1 [K06237]
- Col4a6 (102911965): collagen alpha-6(IV) chain [K06237]
- Col4a2 (102924640): collagen alpha-2(IV) chain [K06237]
- Col4a1 (102925176): collagen alpha-1(IV) chain [K06237]
- Lama3 (102907139): laminin, alpha 3/5 [K06240]
- Lama5 (102912218): laminin, alpha 3/5 [K06240]
- Lama4 (102907355): laminin, alpha 4 [K06241]
- Lamb2 (102918976): laminin, beta 2 [K06243]
- Lamb3 (102907255): laminin, beta 3 [K06244]
- Lamc2 (102914439): laminin, gamma 2 [K06246]
- Lamc3 (102924459): laminin, gamma 3 [K06247]
- Itga2b (102922104): integrin alpha-IIb isoform X1 [K06476]
- Itga2 (102913923): integrin alpha-2 [K06481]
- Itga3 (102912189): integrin alpha-3 isoform X1 [K06482]
- Itga6 (102905106): integrin alpha-6 isoform X2 [K06485]
- Itgav (102914521): integrin alpha-V isoform X1 [K06487]
- Rb1 (102926964): retinoblastoma-associated protein [K06618]
- Abl1 (102923329): (RefSeq) tyrosine-protein kinase ABL1 isoform X1 [K06619; EC 2.7.10.2]
- E2f3 (102914176): transcription factor E2F3 [K06620]
- Cdkn1b (102927400): cyclin-dependent kinase inhibitor 1B [K06624]
- Cdkn1a (102918080): cyclin-dependent kinase inhibitor 1A [K06625]
- Ccne2 (102912738): (RefSeq) G1\/S-specific cyclin-E2 isoform X1 [K06626]
- Ccne1 (102925286): (RefSeq) G1\/S-specific cyclin-E1 [K06626]
- Ccna1 (102907014): (RefSeq) cyclin-A1 [K06627]
- Ccna2 (102920273): (RefSeq) cyclin-A2 [K06627]
- Mdm2 (102928275): E3 ubiquitin-protein ligase Mdm2 [K06643; EC 2.3.2.27]
- 143270516: E3 ubiquitin-protein ligase Mdm2 [K06643; EC 2.3.2.27]
- Dcc (102905938): deleted in colorectal carcinoma [K06765]
- Foxo1 (102923303): forkhead box protein O1 [K07201]
- Mtor (102909047): (RefSeq) serine\/threonine-protein kinase mTOR [K07203; EC 2.7.11.1]
- Ikbkb (102911820): (RefSeq) inhibitor of nuclear factor kappa-B kinase subunit beta [K07209; EC 2.7.11.10]
- Ikbkg (102918216): (RefSeq) NF-kappa-B essential modulator isoform X1 [K07210]
- Slc2a1 (102912839): MFS transporter, SP family, solute carrier family 2 (facilitated glucose transporter), member 1 [K07299]
- Arhgef12 (102923632): Rho guanine nucleotide exchange factor 12 [K07532]
- Kras (102914260): GTPase KRas [K07827]
- Nras (102928135): GTPase NRas [K07828]
- Rala (102912679): Ras-related protein Ral-A [K07834]
- Ralb (102907505): Ras-related protein Ral-B [K07835]
- Rac2 (102912249): Ras-related C3 botulinum toxin substrate 2 [K07860]
- Rac3 (102912285): Ras-related C3 botulinum toxin substrate 3 [K07861]
- Rassf5 (102917720): Ras association domain-containing protein 5 [K08015]
- Adcy1 (102907490): adenylate cyclase 1 [K08041; EC 4.6.1.1]
- Adcy2 (102910192): adenylate cyclase 2 [K08042; EC 4.6.1.1]
- Adcy3 (102929035): adenylate cyclase 3 [K08043; EC 4.6.1.1]
- Adcy4 (102916432): adenylate cyclase 4 [K08044; EC 4.6.1.1]
- Adcy5 (102925762): adenylate cyclase 5 [K08045; EC 4.6.1.1]
- Adcy6 (102911359): adenylate cyclase 6 [K08046; EC 4.6.1.1]
- Adcy7 (102912717): adenylate cyclase 7 [K08047; EC 4.6.1.1]
- Adcy8 (102916089): adenylate cyclase 8 [K08048; EC 4.6.1.1]
- Adcy9 (102903436): adenylate cyclase 9 [K08049; EC 4.6.1.1]
- Hif1a (102921813): hypoxia-inducible factor 1 alpha [K08268]
- Runx1 (102914131): runt-related transcription factor 1 [K08367]
- Lpar5 (102904071): lysophosphatidic acid receptor 5 [K08390]
- Rxra (102914900): retinoid X receptor alpha [K08524]
- Rxrb (102915861): retinoid X receptor beta [K08525]
- Rxrg (102907666): retinoid X receptor gamma [K08526]
- Rarb (102924207): retinoic acid receptor beta [K08528]
- Pparg (102904750): peroxisome proliferator-activated receptor gamma [K08530]
- Esr1 (102925358): estrogen receptor alpha [K08550]
- Esr2 (102925022): estrogen receptor beta [K08551]
- Ar (102921754): androgen receptor [K08557]
- Birc5 (102905312): (RefSeq) baculoviral IAP repeat-containing protein 5 [K08731]
- Ralgds (102912900): ral guanine nucleotide dissociation stimulator [K08732]
- Appl1 (102913823): DCC-interacting protein 13 alpha [K08733]
- Mlh1 (102903582): DNA mismatch repair protein MLH1 [K08734]
- Msh2 (102921177): DNA mismatch repair protein MSH2 [K08735]
- Msh3 (102919183): DNA mismatch repair protein MSH3 [K08736]
- Msh6 (102905075): DNA mismatch repair protein MSH6 [K08737]
- 102918327: cytochrome c, testis-specific [K08738]
- 143273461: cytochrome c, somatic [K08738]
- Ralbp1 (102925526): RalA-binding protein 1 [K08773]
- Tgfa (102922277): transforming growth factor, alpha [K08774]
- Dapk2 (102910347): (RefSeq) death-associated protein kinase 2 isoform X1 [K08803; EC 2.7.11.1]
- Dapk1 (102919597): (RefSeq) death-associated protein kinase 1 isoform X2 [K08803; EC 2.7.11.1]
- Dapk3 (121825188): (RefSeq) death-associated protein kinase 3 isoform X1 [K08803; EC 2.7.11.1]
- Pim2 (102912869): (RefSeq) serine\/threonine-protein kinase pim-2 [K08806; EC 2.7.11.1]
- Araf (102908602): (RefSeq) serine\/threonine-protein kinase A-Raf isoform X2 [K08845; EC 2.7.11.1]
- Bcr (102907645): (RefSeq) breakpoint cluster region protein [K08878; EC 2.7.11.1]
- Cebpa (102919815): CCAAT/enhancer binding protein (C/EBP), alpha [K09055]
- Heyl (102908709): hairy and enhancer of split related with YRPW motif [K09091]
- Hey1 (102913803): hairy and enhancer of split related with YRPW motif [K09091]
- Hey2 (102926217): hairy and enhancer of split related with YRPW motif [K09091]
- Epas1 (102906331): hypoxia-inducible factor 2 alpha [K09095]
- Arnt (102921649): aryl hydrocarbon receptor nuclear translocator [K09097]
- Ncoa1 (102903720): (RefSeq) nuclear receptor coactivator 1 isoform X2 [K09101; EC 2.3.1.48]
- Ncoa4 (102913899): nuclear receptor coactivator 4 [K09289]
- Tpm3 (102926896): tropomyosin 3 [K09290]
- Tpr (102920827): nucleoprotein TPR [K09291]
- Tfg (102922757): protein TFG [K09292]
- Pax8 (102913821): paired box protein 8 [K09293]
- Nkx3-1 (102908681): homeobox protein Nkx-3.1 [K09348]
- E2f2 (102915886): transcription factor E2F2 [K09389]
- Mitf (102926571): microphthalmia-associated transcription factor [K09455]
- Hsp90b1 (102919096): heat shock protein 90kDa beta [K09487]
- Egln1 (102905740): hypoxia-inducible factor prolyl hydroxylase [K09592; EC 1.14.11.29]
- Egln2 (102923789): hypoxia-inducible factor prolyl hydroxylase [K09592; EC 1.14.11.29]
- Agt (102926969): angiotensinogen [K09821]
- Traf4 (102927609): TNF receptor-associated factor 4 [K09848]
- Traf5 (102912912): TNF receptor-associated factor 5 [K09849]
- Cxcl12 (102914819): C-X-C motif chemokine 12 [K10031]
- Runx1t1 (102923533): CBFA2/RNUX1 translocation partner 1 [K10053]
- Zbtb16 (102911925): zinc finger and BTB domain-containing protein 16 [K10055]
- Jup (102920279): junction plakoglobin [K10056]
- Bbc3 (102906045): Bcl-2-binding component 3 [K10132]
- Ddb2 (102923102): DNA damage-binding protein 2 [K10140]
- Ccnd2 (102927151): G1/S-specific cyclin-D2 [K10151]
- Ccnd3 (102919516): G1/S-specific cyclin-D3 [K10152]
- Keap1 (102907568): kelch-like protein 19 [K10456]
- Zbtb17 (102908736): zinc finger and BTB domain-containing protein 17 [K10500]
- Tert (102928351): telomerase reverse transcriptase [K11126; EC 2.7.7.49]
- Jak1 (102911463): (RefSeq) tyrosine-protein kinase JAK1 [K11217; EC 2.7.10.2]
- Jak3 (102905717): (RefSeq) tyrosine-protein kinase JAK3 [K11218; EC 2.7.10.2]
- Stat1 (102914093): signal transducer and activator of transcription 1 [K11220]
- Stat2 (102913431): signal transducer and activator of transcription 2 [K11221]
- Stat4 (102914811): signal transducer and activator of transcription 4 [K11222]
- 102928774: signal transducer and activator of transcription 5A [K11223]
- Stat5b (102927579): signal transducer and activator of transcription 5B [K11224]
- Stat6 (102924594): signal transducer and activator of transcription 6 [K11225]
- Ncoa3 (102910807): (RefSeq) nuclear receptor coactivator 3 isoform X1 [K11256; EC 2.3.1.48]
- Ptgs2 (102923319): prostaglandin-endoperoxide synthase 2 [K11987; EC 1.14.99.1]
- Shh (102925960): sonic hedgehog [K11988]
- Arhgef1 (102916014): Rho guanine nucleotide exchange factor 1 [K12330]
- Arhgef11 (102915966): Rho guanine nucleotide exchange factor 11 [K12331]
- Rasgrp2 (102903611): RAS guanyl-releasing protein 2 [K12361]
- Rasgrp3 (102918596): RAS guanyl-releasing protein 3 [K12362]
- Rasgrp4 (102928934): RAS guanyl-releasing protein 4 [K12363]
- Nos2 (102910441): nitric-oxide synthase, inducible [K13241; EC 1.14.13.39]
- Tgfb1 (102929158): transforming growth factor beta-1 [K13375]
- Tgfb2 (102927269): transforming growth factor beta-2 [K13376]
- Tgfb3 (102916871): transforming growth factor beta-3 [K13377]
- Igf2 (102927810): insulin-like growth factor 2 [K13769]
- Bak1 (102913383): Bcl-2 homologous antagonist/killer [K14021]
- Arnt2 (102923242): aryl hydrocarbon receptor nuclear translocator 2 [K15589]
- Birc3 (102908477): baculoviral IAP repeat-containing protein 2/3 [K16060]
- Birc2 (102908987): baculoviral IAP repeat-containing protein 2/3 [K16060]
- Birc7 (102919254): baculoviral IAP repeat-containing protein 7/8 [K16061]
- Bcl2l11 (102914074): Bcl-2-like protein 11 [K16341]
- Edn1 (102927882): endothelin-1 [K16366]
- Gli1 (102924083): zinc finger protein GLI1 [K16797]
- Gli2 (102919346): zinc finger protein GLI2 [K16798]
- Vegfb (102909399): vascular endothelial growth factor B [K16858]
- Pgf (102921160): placenta growth factor [K16859]
- Pdgfb (102927118): platelet-derived growth factor subunit B [K17386]
- Rock2 (102925977): (RefSeq) rho-associated protein kinase 2 [K17388; EC 2.7.11.39]
- E2f1 (102910616): transcription factor E2F1 [K17454]
- Fgf1 (102924737): fibroblast growth factor 1 [K18496]
- Fgf2 (102915626): fibroblast growth factor 2 isoform X1 [K18497]
- Kif7 (102920663): kinesin-like protein KIF7 isoform X6 [K18806]
- Plekhg5 (102907090): pleckstrin homology domain-containing family G member 5 [K19464]
- Prkcb (102903918): (RefSeq) protein kinase C beta type isoform X2 [K19662; EC 2.7.11.13]
- Prkcg (102916546): (RefSeq) protein kinase C gamma type isoform X1 [K19663; EC 2.7.11.13]
- Notch2 (102918584): Notch 2 [K20994]
- Notch3 (102910809): Notch 3 [K20995]
- Notch4 (102905027): Notch 4 [K20996]
- Bmp2 (102923100): bone morphogenetic protein 2 [K21283]
- Jag2 (102921062): jagged-2 [K21635]
- Txnrd1 (102921636): thioredoxin reductase (NADPH) [K22182; EC 1.8.1.9]
- Txnrd2 (102924400): thioredoxin reductase (NADPH) [K22182; EC 1.8.1.9]
- Txnrd3 (102929096): thioredoxin reductase (NADPH) [K22182; EC 1.8.1.9]
- Fgf23 (102927750): fibroblast growth factor 23 [K22428]
- Fgf21 (102920725): fibroblast growth factor 21 [K22429]
- Smad3 (102909965): mothers against decapentaplegic homolog 3 [K23605]
- 102905900: glutathione S-transferase P [K23790; EC 2.5.1.18]
